Pathway: ABC transporters - Mycolicibacterium sp. HK-90
KEGG pathway myh02010
Organism: Mycolicibacterium sp. HK-90 (Prokaryotes > Bacteria > Actinomycetota > Mycolicibacterium)
Genes are placed on KEGG's reference pathway by orthology. The organism may not use every step.
Class: Environmental Information Processing > Membrane transport

The ATP-binding cassette (ABC) transporters form one of the largest known protein families, and are widespread in bacteria, archaea, and eukaryotes. They couple ATP hydrolysis to active transport of a wide variety of substrates such as ions, sugars, lipids, sterols, peptides, proteins, and drugs. The structure of a prokaryotic ABC transporter usually consists of three components; typically two integral membrane proteins each having six transmembrane segments, two peripheral proteins that bind and hydrolyze ATP, and a periplasmic (or lipoprotein) substrate-binding protein. Many of the genes for the three components form operons as in fact observed in many bacterial and archaeal genomes. On the other hand, in a typical eukaryotic ABC transporter, the membrane spanning protein and the ATP-binding protein are fused, forming a multi-domain protein with the membrane-spanning domain (MSD) and the nucleotide-binding domain (NBD).

## Interactions and regulation (reference wiring, genes placed by orthology)
Sulfate/Thiosulfate is linked to the complex of QU592_20050 [cysA] + cysW + cysT (relation type not given).
Orthophosphate is linked to the complex of pstB + pstA + pstC + pstS (relation type not given).
L-Glutamine is linked to the complex of QU592_24030 [glnQ] + QU592_24035 [glnH] (relation type not given).
Orthophosphoric monoester is linked to the complex of phnC + phnE + QU592_03465 [phnD] (relation type not given).
Lipopolysaccharide is linked to the complex of QU592_29480 [wzt] + QU592_29490 [wzm] (relation type not given).
Taurine is linked to the complex of QU592_00640 [tauB] + QU592_00630 [tauC] + QU592_00635 [tauA] (relation type not given).
Alkanesulfonate is linked to the complex of QU592_14200 [ssuB] group (QU592_14200 [ssuB], QU592_16435 [ssuB], QU592_22235 [ssuB], QU592_25025 [ssuB]) + QU592_14195 [ssuC] group (QU592_14195 [ssuC], QU592_16440 [ssuC], QU592_22240 [ssuC], QU592_25020 [ssuC]) + QU592_14190 [ssuA] group (QU592_14190 [ssuA], QU592_16430 [ssuA], QU592_22245 [ssuA], QU592_25015 [ssuA]) (relation type not given).
Spermidine/Putrescine is linked to the complex of QU592_15625 [potA] + QU592_15615 [potB] + QU592_15610 [potC] + QU592_15620 [potD] (relation type not given).
Fe3+ is linked to the complex of QU592_11725 [afuC] + QU592_11730 [afuB] + QU592_11735 [afuA] (relation type not given).
Molybdate is linked to the complex of QU592_16925 [modC] + QU592_16930 [modB] + modA (relation type not given).
L-Cystine is linked to the complex of QU592_29145 [tcyC] + QU592_29140 [tcyA] (relation type not given).
L-Glutamate is linked to the complex of QU592_12655 [gluA] + QU592_12640 [gluD] + QU592_12645 [gluC] + QU592_12650 [gluB] (relation type not given).
L-Arginine/L-Lysine/L-Histidine is linked to QU592_20635 [artQ] (relation type not given).
Ciprofloxacin/Norfloxacin/Moxifloxacin is linked to the complex of QU592_06960 [fluoroquinolone transport system ATP-binding protein] + QU592_06965 [fluoroquinolone transport system permease protein] + QU592_06970 [fluoroquinolone transport system permease protein] (relation type not given).
Maltose/Maltodextrin is linked to ugpC/QU592_11130 [msmX] (relation type not given).
Betaine/Choline/L-Proline is linked to the complex of QU592_29260 [opuA] + QU592_29250 [opuBD]/QU592_29255 [opuBD] + QU592_29265 [opuC] (relation type not given).
Galactose oligosaccharide/Cyclomaltodextrin/Maltodextrin is linked to ugpC/QU592_11130 [msmX] (relation type not given).
L-Valine/L-Leucine/L-Isoleucine is linked to the complex of QU592_15520 [livF] + QU592_15515 [livG] + QU592_15510 [livM] + QU592_15505 [livH] + QU592_15500 [livK]/QU592_21345 [livK] (relation type not given).
Melibiose/Raffinose/Isomaltotriose is linked to ugpC/QU592_11130 [msmX] (relation type not given).
Mannitol/D-Sorbitol is linked to the complex of ugpC/QU592_11130 [msmX] + QU592_25185 [smoG] + QU592_25190 [smoF] + QU592_25195 [smoE] (relation type not given).
Urea is linked to the complex of urtE + urtD + urtC + urtB + urtA/QU592_06980 [urtA] (relation type not given).
Sucrose/Maltose/alpha,alpha-Trehalose is linked to ugpC/QU592_11130 [msmX] (relation type not given).
alpha,alpha-Trehalose/Maltose is linked to the complex of QU592_22810 [thuG] + QU592_22815 [thuF] + QU592_22820 [thuE] (relation type not given).
Glutathione is linked to the complex of QU592_22390 [gsiA] + QU592_22385 [gsiD] + QU592_22380 [gsiC] + QU592_22395 [gsiB] (relation type not given).
Cellobiose is linked to ugpC/QU592_11130 [msmX] (relation type not given).
alpha-1,5-L-Arabinobiose/alpha-1,5-L-Arabinotriose/alpha-1,5-L-Arabinotetraose is linked to ugpC/QU592_11130 [msmX] (relation type not given).
Chitobiose is linked to ugpC/QU592_11130 [msmX] (relation type not given).
Phospholipid is linked to the complex of QU592_06350 [mlaF] + QU592_00715 [mlaE] group (QU592_00715 [mlaE], QU592_00720 [mlaE], QU592_05445 [mlaE], QU592_05450 [mlaE], QU592_05570 [mlaE], QU592_05575 [mlaE], QU592_13130 [mlaE], QU592_13135 [mlaE], QU592_21265 [mlaE], QU592_21270 [mlaE], QU592_26800 [mlaE], QU592_26805 [mlaE], QU592_27590 [mlaE], QU592_27595 [mlaE]) + QU592_00725 [mlaD] group (QU592_00725 [mlaD], QU592_00730 [mlaD], QU592_00735 [mlaD], QU592_00740 [mlaD], QU592_00745 [mlaD], QU592_00750 [mlaD], QU592_02725 [mlaD], QU592_02730 [mlaD], QU592_02735 [mlaD], QU592_02740 [mlaD], QU592_02745 [mlaD], QU592_02750 [mlaD], QU592_05415 [mlaD], QU592_05420 [mlaD], QU592_05425 [mlaD], QU592_05430 [mlaD], QU592_05435 [mlaD], QU592_05440 [mlaD], QU592_05580 [mlaD], QU592_05585 [mlaD], QU592_05590 [mlaD], QU592_05595 [mlaD], QU592_05600 [mlaD], QU592_05605 [mlaD], QU592_11665 [mlaD], QU592_11670 [mlaD], QU592_11675 [mlaD], QU592_11680 [mlaD], QU592_11685 [mlaD], QU592_11690 [mlaD], QU592_13140 [mlaD], QU592_13145 [mlaD], QU592_13150 [mlaD], QU592_13155 [mlaD], QU592_13160 [mlaD], QU592_13165 [mlaD], QU592_21235 [mlaD], QU592_21240 [mlaD], QU592_21245 [mlaD], QU592_21250 [mlaD], QU592_21255 [mlaD], QU592_21260 [mlaD], QU592_26400 [mlaD], QU592_26770 [mlaD], QU592_26775 [mlaD], QU592_26780 [mlaD], QU592_26785 [mlaD], QU592_26790 [mlaD], QU592_26795 [mlaD], QU592_27560 [mlaD], QU592_27565 [mlaD], QU592_27570 [mlaD], QU592_27580 [mlaD], QU592_27585 [mlaD], QU592_30280 [mlaD]) (relation type not given).
D-Glucose/D-Mannose is linked to ugpC/QU592_11130 [msmX] (relation type not given).
Biotin is linked to QU592_19760 [ecfT]/QU592_25815 [ecfT] (relation type not given).

## Genes
QU592_00630: ABC transporter permease [K15552]
QU592_00635: ABC transporter substrate-binding protein [K15551]
QU592_00640: ABC transporter ATP-binding protein [K10831; EC 7.6.2.7]
QU592_00715: ABC transporter permease [K02066]
QU592_00720: ABC transporter permease [K02066]
QU592_00725: MCE family protein [K02067]
QU592_00730: MlaD family protein [K02067]
QU592_00735: MCE family protein [K02067]
QU592_00740: virulence factor Mce family protein [K02067]
QU592_00745: virulence factor Mce family protein [K02067]
QU592_00750: MlaD family protein [K02067]
QU592_02725: MCE family protein [K02067]
QU592_02730: MCE family protein [K02067]
QU592_02735: MCE family protein [K02067]
QU592_02740: MCE family protein [K02067]
QU592_02745: MCE family protein [K02067]
QU592_02750: MCE family protein [K02067]
phnE (QU592_03455): (GenBank) phosphonate ABC transporter, permease protein PhnE [K02042]
phnC (QU592_03460): (GenBank) phosphonate ABC transporter ATP-binding protein [K02041; EC 7.3.2.2]
QU592_03465: phosphate/phosphite/phosphonate ABC transporter substrate-binding protein [K02044]
QU592_05415: MlaD family protein [K02067]
QU592_05420: mammalian cell entry protein [K02067]
QU592_05425: MCE family protein [K02067]
QU592_05430: MlaD family protein [K02067]
QU592_05435: MlaD family protein [K02067]
QU592_05440: MCE family protein [K02067]
QU592_05445: ABC transporter permease [K02066]
QU592_05450: ABC transporter permease [K02066]
QU592_05570: ABC transporter permease [K02066]
QU592_05575: ABC transporter permease [K02066]
QU592_05580: MCE family protein [K02067]
QU592_05585: MlaD family protein [K02067]
QU592_05590: MlaD family protein [K02067]
QU592_05595: MCE family protein [K02067]
QU592_05600: MCE family protein [K02067]
QU592_05605: MlaD family protein [K02067]
QU592_06350: ATP-binding cassette domain-containing protein [K02065]
QU592_06960: ABC transporter ATP-binding protein [K16907; EC 7.6.2.-]
QU592_06965: ABC transporter permease [K16906]
QU592_06970: ABC transporter permease [K16905]
QU592_06980: substrate-binding domain-containing protein [K11959]
ftsE (QU592_09825): (GenBank) cell division ATP-binding protein FtsE [K09812]
ftsX (QU592_09830): (GenBank) permease-like cell division protein FtsX [K09811]
QU592_11130: ABC transporter ATP-binding protein [K10112; EC 7.5.2.-]
QU592_11665: MlaD family protein [K02067]
QU592_11670: MCE family protein [K02067]
QU592_11675: MCE family protein [K02067]
QU592_11680: MCE family protein [K02067]
QU592_11685: MCE family protein [K02067]
QU592_11690: MCE family protein [K02067]
QU592_11725: ABC transporter ATP-binding protein [K02010; EC 7.2.2.7]
QU592_11730: iron ABC transporter permease [K02011]
QU592_11735: iron ABC transporter substrate-binding protein [K02012]
QU592_12640: amino acid ABC transporter permease [K10007]
QU592_12645: amino acid ABC transporter permease [K10006]
QU592_12650: glutamate ABC transporter substrate-binding protein [K10005]
QU592_12655: amino acid ABC transporter ATP-binding protein [K10008; EC 7.4.2.1]
QU592_13130: ABC transporter permease [K02066]
QU592_13135: ABC transporter permease [K02066]
QU592_13140: MCE family protein [K02067]
QU592_13145: MCE family protein [K02067]
QU592_13150: MCE family protein [K02067]
QU592_13155: MCE family protein [K02067]
QU592_13160: MCE family protein [K02067]
QU592_13165: MlaD family protein [K02067]
urtE (QU592_13825): (GenBank) urea ABC transporter ATP-binding subunit UrtE [K11963]
urtD (QU592_13830): (GenBank) urea ABC transporter ATP-binding protein UrtD [K11962]
urtC (QU592_13835): (GenBank) urea ABC transporter permease subunit UrtC [K11961]
urtB (QU592_13840): (GenBank) urea ABC transporter permease subunit UrtB [K11960]
urtA (QU592_13845): (GenBank) urea ABC transporter substrate-binding protein [K11959]
QU592_14190: ABC transporter substrate-binding protein [K15553]
QU592_14195: ABC transporter permease [K15554]
QU592_14200: ABC transporter ATP-binding protein [K15555; EC 7.6.2.14]
QU592_15300: ATP-binding cassette domain-containing protein [K16012]
cydD (QU592_15305): (GenBank) thiol reductant ABC exporter subunit CydD [K16013]
QU592_15500: branched-chain amino acid ABC transporter substrate-binding protein [K01999]
QU592_15505: branched-chain amino acid ABC transporter permease [K01997]
QU592_15510: branched-chain amino acid ABC transporter permease [K01998]
QU592_15515: ABC transporter ATP-binding protein [K01995]
QU592_15520: ABC transporter ATP-binding protein [K01996]
QU592_15610: ABC transporter permease [K11070]
QU592_15615: ABC transporter permease [K11071]
QU592_15620: spermidine/putrescine ABC transporter substrate-binding protein [K11069]
QU592_15625: ABC transporter ATP-binding protein [K11072; EC 7.6.2.11]
QU592_16430: PhnD/SsuA/transferrin family substrate-binding protein [K15553]
QU592_16435: ABC transporter ATP-binding protein [K15555; EC 7.6.2.14]
QU592_16440: ABC transporter permease [K15554]
QU592_16925: ATP-binding cassette domain-containing protein [K02017; EC 7.3.2.5]
QU592_16930: ABC transporter permease [K02018]
QU592_17105: ABC transporter ATP-binding protein/permease [K02471]
QU592_17110: ABC transporter ATP-binding protein/permease [K02471]
QU592_19600: ABC transporter ATP-binding protein/permease [K02471]
QU592_19760: energy-coupling factor transporter transmembrane protein EcfT [K16785]
QU592_20050: TOBE-like domain-containing protein [K02045; EC 7.3.2.3]
cysW (QU592_20055): (GenBank) sulfate ABC transporter permease subunit CysW [K02047]
cysT (QU592_20060): (GenBank) sulfate ABC transporter permease subunit CysT [K02046]
QU592_20065: sulfate ABC transporter substrate-binding protein [K23163]
QU592_20635: amino acid ABC transporter permease [K17077]
QU592_21235: MlaD family protein [K02067]
QU592_21240: MCE family protein [K02067]
QU592_21245: MCE family protein [K02067]
QU592_21250: MCE family protein [K02067]
QU592_21255: MCE family protein [K02067]
QU592_21260: MCE family protein [K02067]
QU592_21265: ABC transporter permease [K02066]
QU592_21270: ABC transporter permease [K02066]
QU592_21345: ABC transporter substrate-binding protein [K01999]
QU592_22235: ABC transporter ATP-binding protein [K15555; EC 7.6.2.14]
QU592_22240: ABC transporter permease [K15554]
QU592_22245: ABC transporter substrate-binding protein [K15553]
QU592_22380: ABC transporter permease [K13890]
QU592_22385: ABC transporter permease [K13891]
QU592_22390: ABC transporter ATP-binding protein [K13892]
QU592_22395: ABC transporter family substrate-binding protein [K13889]
QU592_22480: ABC transporter ATP-binding protein [K18887]
ugpC (QU592_22805): (GenBank) sn-glycerol-3-phosphate ABC transporter ATP-binding protein UgpC [K10112; EC 7.5.2.-]
QU592_22810: carbohydrate ABC transporter permease [K10238]
QU592_22815: sugar ABC transporter permease [K10237]
QU592_22820: ABC transporter substrate-binding protein [K10236]
QU592_24030: amino acid ABC transporter ATP-binding protein [K10038; EC 7.4.2.1]
QU592_24035: amino acid ABC transporter substrate-binding protein/permease [K10036, K10037]
modA (QU592_24630): (GenBank) molybdate ABC transporter substrate-binding protein [K02020]
QU592_25015: ABC transporter substrate-binding protein [K15553]
QU592_25020: ABC transporter permease [K15554]
QU592_25025: ABC transporter ATP-binding protein [K15555; EC 7.6.2.14]
ugpC (QU592_25180): (GenBank) sn-glycerol-3-phosphate ABC transporter ATP-binding protein UgpC [K10112; EC 7.5.2.-]
QU592_25185: carbohydrate ABC transporter permease [K10229]
QU592_25190: sugar ABC transporter permease [K10228]
QU592_25195: sugar ABC transporter substrate-binding protein [K10227]
QU592_25815: energy-coupling factor transporter transmembrane component T [K16785]
pstB (QU592_26285): (GenBank) phosphate ABC transporter ATP-binding protein PstB [K02036; EC 7.3.2.1]
pstA (QU592_26290): (GenBank) phosphate ABC transporter permease PstA [K02038]
pstC (QU592_26295): (GenBank) phosphate ABC transporter permease subunit PstC [K02037]
pstS (QU592_26300): (GenBank) phosphate ABC transporter substrate-binding protein PstS [K02040]
QU592_26400: MCE family protein [K02067]
QU592_26770: MCE family protein [K02067]
QU592_26775: MCE family protein [K02067]
QU592_26780: virulence factor Mce family protein [K02067]
QU592_26785: virulence factor Mce family protein [K02067]
QU592_26790: MCE family protein [K02067]
QU592_26795: MCE family protein [K02067]
QU592_26800: ABC transporter permease [K02066]
QU592_26805: ABC transporter permease [K02066]
QU592_27560: MCE family protein [K02067]
QU592_27565: MlaD family protein [K02067]
QU592_27570: MCE family protein [K02067]
QU592_27580: MCE family protein [K02067]
QU592_27585: MCE family protein [K02067]
QU592_27590: ABC transporter permease [K02066]
QU592_27595: ABC transporter permease [K02066]
QU592_29140: ABC transporter permease subunit [K02424, K10009]
QU592_29145: amino acid ABC transporter ATP-binding protein [K10010; EC 7.4.2.1]
QU592_29250: ABC transporter permease [K05846]
QU592_29255: ABC transporter permease [K05846]
QU592_29260: ATP-binding cassette domain-containing protein [K05847; EC 7.6.2.9]
QU592_29265: ABC transporter substrate-binding protein [K05845]
QU592_29480: ABC transporter ATP-binding protein [K09691; EC 7.5.2.14]
QU592_29490: ABC transporter permease [K09690]
QU592_30280: MCE family protein [K02067]
QU592_30320: ABC transporter ATP-binding protein [K14699; EC 7.-.-.-]
QU592_30325: ATP-binding cassette domain-containing protein [K14698; EC 7.-.-.-]

## Compounds on the reference map, across all species
Orthophosphate; L-Glutamate; D-Glucose; Heme; Manganese; Glycine; Zinc cation; L-Alanine; L-Lysine; L-Aspartate; Glutathione; Sulfate; L-Arginine; L-Glutamine; L-Serine; Copper; L-Ornithine; L-Phenylalanine; Urea; Nitrite; Sucrose; sn-Glycerol 3-phosphate; D-Fructose; Oligopeptide; Dipeptide; Choline; Glycerol; Biotin; D-Ribose; L-Leucine; Putrescine; L-Histidine; myo-Inositol; N-Acetyl-D-glucosamine; L-Proline; L-Amino acid; D-Mannose; Cobalt ion; D-Xylose; L-Valine; Cellobiose; L-Threonine; Maltose; Adenosine; Lactose; Nitrate; Taurine; Riboflavin; L-Arabinose; HCO3-; Nickel; Inosine; Uridine; Spermidine; Thiosulfate; Deoxyguanosine; D-Galacturonate; Lipopolysaccharide; Thiamine; Xylitol; Guanosine; Mannitol; L-Isoleucine; 5-Aminolevulinate; Pectate; Cytidine; Carnitine; L-Cystine; Raffinose; Erythritol; Deoxyuridine; Deoxyadenosine; Betaine; D-Sorbitol; D-Methionine; Phospholipid; Deoxycytidine; Choline sulfate; Cyclomaltodextrin; alpha,alpha-Trehalose; Orthophosphoric monoester; Hydroxyproline; Inositol 1-phosphate; 4-Trimethylammoniobutanoate; 4-Amino-5-hydroxymethyl-2-methylpyrimidine; Sodium cation; Cyanate; D-Allose; Phthalate; Xylobiose; Bacitracin; Chitobiose; Nopaline; D-Rhamnose; Xanthosine; Lipoprotein; Maltotriose; Maltodextrin; Oleandomycin; Isomaltotriose; Digalacturonate; 2-Aminoethylphosphonate; Galactose oligosaccharide; Methyl beta-D-galactoside; (E)-4-(Trimethylammonio)but-2-enoate; Octopine; Ciprofloxacin; Melibiose; Deoxyinosine; Vitamin B12; Fe(III)hydroxamate; Fe(III)dicitrate; Fe-enterobactin; Molybdate; Norfloxacin; Capsular polysaccharide; Lipo-oligosaccharide; Teichoic acid; Hemine; Sparfloxacin; Moxifloxacin; Polymyxin B; Colistin sulfate; Fe2+; Fe3+; Alkanesulfonate; Coelichelin; AI-2; Mannopine; Nickel(2+); N-Formyl-4-amino-5-aminomethyl-2-methylpyrimidine; alpha-1,5-L-Arabinobiose; alpha-1,5-L-Arabinotriose; alpha-1,5-L-Arabinotetraose; Aldotetraouronic acid; Tungstate; D-Galactofuranose; S-Methyl-L-cysteine; Maltotetraose
